Pathway: Virion - Herpesvirus - Desmodus rotundus (common vampire bat)
KEGG pathway dro03266
Organism: Desmodus rotundus (common vampire bat) (Eukaryotes > Animals > Mammals > Chiroptera)
Genes are placed on KEGG's reference pathway by orthology. The organism may not use every step.
Class: Genetic Information Processing > Information processing in viruses

Genes
IDE (112307411): insulin-degrading enzyme isoform X1 [K01408; EC 3.4.24.56]
TNFRSF14 (112299457): tumor necrosis factor receptor superfamily member 14 [K05152]
NECTIN1 (112312974): nectin-1 [K06081]
ITGA5 (112318448): integrin alpha-5 [K06484]
ITGB3 (112316322): integrin beta-3 [K06493]
NECTIN2 (112312912): nectin-2 isoform X1 [K06531]
IGF2R (112297159): cation-independent mannose-6-phosphate receptor [K06564]
PILRA (112314972): paired immunoglobulin-like type 2 receptor alpha [K15411]
112314988: paired immunoglobulin-like type 2 receptor alpha [K15411]
